Aminoacyl-tRNA synthetases in Methylococcus capsulatus Bath

Genome GCF_000008325.1 (Gammaproteobacteria); 22 of 26 orthologous groups present.

- AlaS, Alanyl-tRNA synthetase (COG0013; EC 6.1.1.7): MCA_RS01925 (WP_010959749.1, 867 aa)
  tRNA(Ala) + L-alanine + ATP = L-alanyl-tRNA(Ala) + AMP + diphosphate
- ArgS, Arginyl-tRNA synthetase (COG0018; EC 6.1.1.19): MCA_RS15145 (WP_010962273.1, 586 aa)
  tRNA(Arg) + L-arginine + ATP = L-arginyl-tRNA(Arg) + AMP + diphosphate
- AspS, Aspartyl-tRNA synthetase (COG0173; EC 6.1.1.12): MCA_RS08730 (WP_010961029.1, 599 aa)
  tRNA(Asp) + L-aspartate + ATP = L-aspartyl-tRNA(Asp) + AMP + diphosphate
- CysS, Cysteinyl-tRNA synthetase (COG0215; EC 6.1.1.16): MCA_RS02500 (WP_010959857.1, 465 aa)
  tRNA(Cys) + L-cysteine + ATP = L-cysteinyl-tRNA(Cys) + AMP + diphosphate
- GatA, Asp-tRNAAsn/Glu-tRNAGln amidotransferase A subunit or related amidase (COG0154; EC 6.3.5.7): MCA_RS00490 (WP_010959468.1, 485 aa), MCA_RS04665 (WP_081423402.1, 416 aa)
  L-glutamyl-tRNA(Gln) + L-glutamine + ATP + H2O = L-glutaminyl-tRNA(Gln) + L-glutamate + ADP + phosphate + H(+)
- GatB, Asp-tRNAAsn/Glu-tRNAGln amidotransferase B subunit (COG0064): MCA_RS00485 (WP_010959467.1, 476 aa)
- GatC, Asp-tRNAAsn/Glu-tRNAGln amidotransferase C subunit (COG0721): MCA_RS00495 (WP_010959469.1, 95 aa)
- GlyS, Glycyl-tRNA synthetase beta subunit (COG0751; EC 6.1.1.14): MCA_RS10035 (WP_010961294.1, 693 aa)
  tRNA(Gly) + glycine + ATP = glycyl-tRNA(Gly) + AMP + diphosphate
- GlyQ, Glycyl-tRNA synthetase alpha subunit (COG0752; EC 6.1.1.14): MCA_RS10030 (WP_010961293.1, 309 aa)
  tRNA(Gly) + glycine + ATP = glycyl-tRNA(Gly) + AMP + diphosphate
- HisS, Histidyl-tRNA synthetase (COG0124; EC 6.1.1.21): MCA_RS14140 (WP_010962084.1, 422 aa)
  tRNA(His) + L-histidine + ATP = L-histidyl-tRNA(His) + AMP + diphosphate + H(+)
- IleS, Isoleucyl-tRNA synthetase (COG0060; EC 6.1.1.5): MCA_RS11025 (WP_010961483.1, 939 aa)
  tRNA(Ile) + L-isoleucine + ATP = L-isoleucyl-tRNA(Ile) + AMP + diphosphate
- LeuS, Leucyl-tRNA synthetase (COG0495; EC 6.1.1.4): MCA_RS07150 (WP_010960729.1, 887 aa)
  tRNA(Leu) + L-leucine + ATP = L-leucyl-tRNA(Leu) + AMP + diphosphate
- LysU, Lysyl-tRNA synthetase (class II) (COG1190; EC 6.1.1.6): MCA_RS01480 (WP_010959665.1, 496 aa)
  tRNA(Lys) + L-lysine + ATP = L-lysyl-tRNA(Lys) + AMP + diphosphate
- MetG, Methionyl-tRNA synthetase (COG0143; EC 6.1.1.10): MCA_RS00080 (WP_010959389.1, 694 aa)
  tRNA(Met) + L-methionine + ATP = L-methionyl-tRNA(Met) + AMP + diphosphate
- PheS, Phenylalanyl-tRNA synthetase alpha subunit (COG0016; EC 6.1.1.20): MCA_RS03440 (WP_010960035.1, 341 aa)
  tRNA(Phe) + L-phenylalanine + ATP = L-phenylalanyl-tRNA(Phe) + AMP + diphosphate + H(+)
- PheT, Phenylalanyl-tRNA synthetase beta subunit (COG0072; EC 6.1.1.20): MCA_RS03445 (WP_010960036.1, 791 aa)
  tRNA(Phe) + L-phenylalanine + ATP = L-phenylalanyl-tRNA(Phe) + AMP + diphosphate + H(+)
- ProS, Prolyl-tRNA synthetase (COG0442; EC 6.1.1.15): MCA_RS09850 (WP_010961258.1, 583 aa)
  tRNA(Pro) + L-proline + ATP = L-prolyl-tRNA(Pro) + AMP + diphosphate
- SerS, Seryl-tRNA synthetase (COG0172; EC 6.1.1.11): MCA_RS09650 (WP_010961216.1, 427 aa)
  (1) tRNA(Ser) + L-serine + ATP = L-seryl-tRNA(Ser) + AMP + diphosphate + H(+). (2) tRNA(Sec) + L-serine + ATP = L-seryl-tRNA(Sec) + AMP + diphosphate + H(+)
- TrpS, Tryptophanyl-tRNA synthetase (COG0180; EC 6.1.1.2): MCA_RS12385 (WP_010961747.1, 338 aa)
  tRNA(Trp) + L-tryptophan + ATP = L-tryptophyl-tRNA(Trp) + AMP + diphosphate + H(+)
- TyrS, Tyrosyl-tRNA synthetase (COG0162; EC 6.1.1.1): MCA_RS03685 (WP_010960079.1, 397 aa)
  tRNA(Tyr) + L-tyrosine + ATP = L-tyrosyl-tRNA(Tyr) + AMP + diphosphate + H(+)
- ThrS, Threonyl-tRNA synthetase (COG0441; EC 6.1.1.3): MCA_RS03420 (WP_010960032.1, 638 aa)
  tRNA(Thr) + L-threonine + ATP = L-threonyl-tRNA(Thr) + AMP + diphosphate + H(+)
- ValS, Valyl-tRNA synthetase (COG0525; EC 6.1.1.9): MCA_RS10265 (WP_010961340.1, 921 aa)
  tRNA(Val) + L-valine + ATP = L-valyl-tRNA(Val) + AMP + diphosphate
Not found in this genome: AsnS (COG0017), GRS1 (COG0423), LysS (COG1384), SepRS (COG2024)
